Solyc07g026680.2 targets
Solanum lycopersicum, PlantRegMap

Method: promoter motif matches that lie in conserved elements or pass the FunTFBS conservation filter

Targets with a functional binding site (FunTFBS) (23):
Solyc02g088350.2, Solyc09g092110.2, Solyc02g083550.1, Solyc12g005240.1, Solyc10g085080.1, Solyc01g080020.2, Solyc03g119760.2, Solyc07g065440.2, Solyc09g007790.1, Solyc04g026230.1, Solyc08g062420.2, Solyc05g025600.1, Solyc02g091470.2, Solyc10g086650.1, Solyc10g006970.2, OFP9, Solyc02g080540.1, Solyc07g005830.2, Solyc01g087040.2, Solyc07g047840.2, Solyc03g118530.2, Solyc06g068010.2, Solyc11g006920.1

Targets with a motif in a conserved element (73):
ABCG50, CAB5, formin-I2I, PIP2-7, Solyc01g080890.2, Solyc01g095690.2, Solyc01g097910.2, Solyc01g098640.2, Solyc01g108910.2, Solyc01g109210.2, Solyc02g030510.1, Solyc02g066920.2, Solyc02g068370.2, Solyc02g071570.2, Solyc02g078500.2, Solyc02g078750.2, Solyc02g081920.2, Solyc02g083970.1, Solyc03g007860.1, Solyc03g013050.1, Solyc03g044040.1, Solyc03g082900.2, Solyc03g093340.2, Solyc03g094000.2, Solyc03g115870.2,
Solyc03g117680.2, Solyc04g008610.2, Solyc04g009940.2, Solyc04g054340.1, Solyc04g080380.2, Solyc04g081880.2, Solyc04g082420.2, Solyc05g005180.2, Solyc05g009570.2, Solyc05g010430.2, Solyc05g014310.2, Solyc05g015320.2, Solyc05g045840.1, Solyc05g050710.2, Solyc05g054350.2, Solyc05g054880.2, Solyc05g055600.2, Solyc06g050700.2, Solyc06g068890.1, Solyc06g069600.1, Solyc06g082940.2, Solyc06g083980.1, Solyc07g006030.2, Solyc07g006240.2, Solyc07g026730.1,
Solyc08g006010.2, Solyc08g006930.2, Solyc08g060840.1, Solyc08g061460.1, Solyc08g067970.2, Solyc08g068230.2, Solyc08g078010.2, Solyc09g015860.1, Solyc09g063130.2, Solyc09g065160.2, Solyc09g065480.1, Solyc09g074580.1, Solyc10g047400.1, Solyc10g050440.1, Solyc10g078920.1, Solyc10g084840.1, Solyc10g085190.1, Solyc10g086570.2, Solyc11g020610.1, Solyc11g043150.1, Solyc11g065050.1, Solyc11g069450.1, Solyc12g013710.1
